One subsystem of EMBL GEMs Chlamydia psittaci 6BC, a genome-scale metabolic model of Chlamydia psittaci 6BC: 12 reactions and 9 genes.
The model file names no subsystems; reactions are grouped by the subsystem or pathway that their identifiers have in BiGG, VMH, KEGG or MetaCyc, so a group may be only a fragment of its pathway.

reaction | equation | compartment | EC | gene rule | PMID
3-deoxy-D-arabino-heptulosonate 7-phosphate synthetase | D-Erythrose 4-phosphate + H2O + Phosphoenolpyruvate => 2-Dehydro-3-deoxy-D-arabino-heptonate 7-phosphate + Phosphate | cytosol | 2.5.1.54 | aroF | -
3-dehydroquinate synthase | 2-Dehydro-3-deoxy-D-arabino-heptonate 7-phosphate => 3-Dehydroquinate + Phosphate | cytosol | 4.2.3.4 | aroB | -
3-dehydroquinate dehydratase, irreversible | 3-Dehydroquinate => 3-Dehydroshikimate + H2O | cytosol | 4.2.1.10 | eno | -
Shikimate dehydrogenase | 3-Dehydroshikimate + H+ + NADPH <=> NADP+ + Shikimate | cytosol | 1.1.1.282 | G5O_RS08770 | -
Shikimate kinase | ATP + Shikimate => ADP + H+ + Shikimate 5-phosphate | cytosol | 2.7.1.71 | G5O_RS08755 | -
3-phosphoshikimate 1-carboxyvinyltransferase | Phosphoenolpyruvate + Shikimate 5-phosphate <=> 5-O-(1-Carboxyvinyl)-3-phosphoshikimate + Phosphate | cytosol | 2.5.1.19 | aroA | -
Chorismate synthase | 5-O-(1-Carboxyvinyl)-3-phosphoshikimate => Chorismate + Phosphate | cytosol | 4.2.3.5 | aroC | -
Chorismate mutase | Chorismate => Prephenate | cytosol | 5.4.99.5 | aroF | -
Prephenate dehydratase | H+ + Prephenate => CO2 + H2O + Phenylpyruvate | cytosol | 4.2.1.91 | - | -
Phenylalanine transaminase | 2-Oxoglutarate + L-Phenylalanine <=> L-Glutamate + Phenylpyruvate | cytosol | 2.6.1.9 | G5O_RS05165 or G5O_RS06425 | -
Tyrosine transaminase | 2-Oxoglutarate + L-Tyrosine <=> 3-(4-Hydroxyphenyl)pyruvate + L-Glutamate | cytosol | 2.6.1.1, 2.6.1.5, 2.6.1.57 | G5O_RS05165 or G5O_RS06425 | -
Indole 3 pyruvate decarboxylase | H+ + Indolepyruvate <=> CO2 + Indole 3 acetaldehyde | cytosol | 4.1.1.74 | - | -

Genes: aroF, aroC, aroB, eno, G5O_RS05165, G5O_RS06425, aroA, G5O_RS08770, G5O_RS08755

Subsystem: Tyrosine, Tryptophan, and Phenylalanine Metabolism